CoA synthesis in Citrobacter freundii ERR2221339
Subsystem of AGORA2 Citrobacter freundii ERR2221339, a genome-scale metabolic model of Citrobacter freundii ERR2221339, version 2.01. It holds 11 reactions and 10 genes.

1. 3-methyl-2-oxobutanoate hydroxymethyltransferase (MOHMT), EC 2.1.2.11
   3-methyl-2-oxobutanoate + H2O + 5,10-Methylenetetrahydrofolate -> 2-Dehydropantoate + 5,6,7,8-Tetrahydrofolate  (cytosol)
   Genes: ERR2221339.contigs.RAST.CDS.4202

2. 2 dehydropantoate 2 reductase (DPRr), EC 1.1.1.169
   2-Dehydropantoate + H+ + NADPH <-> NADP+ + (R)-Pantoate  (cytosol)
   Genes: ERR2221339.contigs.RAST.CDS.167 or ERR2221339.contigs.RAST.CDS.2765

3. pantothenate synthase (PANTS), EC 6.3.2.1
   beta-alanine + ATP + (R)-Pantoate -> AMP + H+ + (R)-Pantothenate + Diphosphate  (cytosol)
   Genes: ERR2221339.contigs.RAST.CDS.4201

4. Pantothenate Kinase (PNTK), EC 2.7.1.33
   ATP + (R)-Pantothenate -> D-4-Phosphopantothenate + ADP + H+  (cytosol)
   Genes: ERR2221339.contigs.RAST.CDS.11

5. Phosphopantothenate-Cysteine Ligase (PPNCL3), EC 6.3.2.-, 6.3.2.5
   D-4-Phosphopantothenate + ATP + L-cysteine -> N-((R)-4-Phosphopantothenoyl)-L-cysteine + AMP + H+ + Diphosphate  (cytosol)
   Genes: ERR2221339.contigs.RAST.CDS.1900

6. Phosphopantothenoylcysteine Decarboxylase (PPCDC), EC 4.1.1.36
   N-((R)-4-Phosphopantothenoyl)-L-cysteine + H+ -> CO2 + Pantetheine 4-phosphate  (cytosol)
   Genes: ERR2221339.contigs.RAST.CDS.1900 and ERR2221339.contigs.RAST.CDS.1900

7. Phosphopantetheine Adenylyltransferase (Ec 2.7.7.3) (PTPAT)
   ATP + H+ + Pantetheine 4-phosphate -> Dephospho-CoA + Diphosphate  (cytosol)
   Genes: ERR2221339.contigs.RAST.CDS.1895

8. Dephospho Coenzyme A Kinase (DPCOAK), EC 2.7.1.24
   ATP + Dephospho-CoA -> ADP + CoA + H+  (cytosol)
   Genes: ERR2221339.contigs.RAST.CDS.4171

9. (R)-4-Phosphopantothenate:L-Cysteine Ligase Ec:6.3.2.5 (r0671)
   D-4-Phosphopantothenate + CTP + L-cysteine -> N-((R)-4-Phosphopantothenoyl)-L-cysteine + CMP + H+ + Diphosphate  (cytosol)
   Genes: ERR2221339.contigs.RAST.CDS.1900

10. acyl-carrier protein synthase (ACPS1), EC 2.7.8.7
   apoprotein + CoA -> acyl carrier protein + H+ + adenosine 3,5-bismonophosphate(4-)  (cytosol)
   Genes: ERR2221339.contigs.RAST.CDS.2962

11. [acyl-carrier-protein] phosphodiesterase (ACPpds), EC 3.1.4.14
   acyl carrier protein + H2O -> apoprotein + H+ + Pantetheine 4-phosphate  (cytosol)
   Genes: ERR2221339.contigs.RAST.CDS.2792

Genes: ERR2221339.contigs.RAST.CDS.2962, ERR2221339.contigs.RAST.CDS.2792, ERR2221339.contigs.RAST.CDS.4171, ERR2221339.contigs.RAST.CDS.167, ERR2221339.contigs.RAST.CDS.2765, ERR2221339.contigs.RAST.CDS.4202, ERR2221339.contigs.RAST.CDS.4201, ERR2221339.contigs.RAST.CDS.11, ERR2221339.contigs.RAST.CDS.1900, ERR2221339.contigs.RAST.CDS.1895